Organism: Mus musculus
Source: Rat Genome Database disease ontology annotations
Evidence codes: ISO sequence orthology

Genes annotated directly (1):
- Scn2b (sodium channel, voltage-gated, type II, beta): ISO from OMIM; ISO from ClinVar PMID:16199547

Disease: familial atrial fibrillation 14
A familial atrial fibrillation that has material basis in heterozygous mutation in the SCN2B gene on chromosome 11q23.3.
Identifier: DOID:0061382
Synonyms: ATFB14; SCN2B-related condition
Parent terms: is a familial atrial fibrillation; is a autosomal dominant disease
